A KEGG organism pathway
Organism: Proteus vulgaris (Prokaryotes > Bacteria > Enterobacteria > Proteus)
The steps and any description are KEGG's general ones. This genome's genes are matched to them by orthology.

Reactions
* L-Aspartate => L-Asparagine. ATP + L-Aspartate + Ammonia <=> AMP + Diphosphate + L-Asparagine (R00483, EC 6.3.1.1). Catalysed by aspartate--ammonia ligase: CRN77_04365.
* L-Asparagine => L-Aspartate. L-Asparagine + H2O <=> L-Aspartate + Ammonia (R00485, EC 3.5.1.1). Catalysed by L-asparaginase: CRN77_16290, CRN77_11565; L-asparaginase / beta-aspartyl-peptidase: CRN77_12590.
* 3-Cyano-L-alanine => gamma-Glutamyl-beta-cyanoalanine. 3-Cyano-L-alanine + L-Glutamate <=> gamma-Glutamyl-beta-cyanoalanine + H2O (R03970, EC 2.3.2.2). Catalysed by gamma-glutamyltranspeptidase / glutathione hydrolase: ggt (CRN77_00865).
* 3-Aminopropiononitrile => gamma-Glutamyl-beta-aminopropiononitrile. 3-Aminopropiononitrile + L-Glutamate <=> gamma-Glutamyl-beta-aminopropiononitrile + H2O (R03971, EC 2.3.2.2). Catalysed by gamma-glutamyltranspeptidase / glutathione hydrolase: ggt.
* Glycine <=> L-Serine. 5,10-Methylenetetrahydrofolate + Glycine + H2O <=> Tetrahydrofolate + L-Serine (R00945, EC 2.1.2.1). Catalysed by glycine hydroxymethyltransferase: CRN77_09485.

This pathway is Cyanoamino acid metabolism - Proteus vulgaris.
KEGG pathway pvg00460
Class: Metabolism > Metabolism of other amino acids
